Organism: Marinobacter litoralis. Proteins placed by automatic annotation (unreviewed entries).

Member: thymidylate synthase (EC 2.1.1.45). Genes: thyA (DOQ08_00047, A0A3M2RJ66)
  dUMP + (6R)-5,10-methylene-5,6,7,8-tetrahydrofolate = 7,8-dihydrofolate + dTMP [RHEA:12104]

Pathway: dTTP biosynthesis (pyrimidine metabolism) in Marinobacter litoralis.
